Glyoxylate and dicarboxylate metabolism in [Eubacterium] rectale (metagenomic species pangenome msp_0068)
Subsystem of Gut microbiome atlas model msp_0068, a genome-scale metabolic model of [Eubacterium] rectale (metagenomic species pangenome msp_0068). It holds 13 reactions.
The model file names no subsystems; reactions are grouped by the subsystem or pathway that their identifiers have in BiGG, VMH, KEGG or MetaCyc, so a group may be only a fragment of its pathway.

1. (R,R)-Tartrate hydro-lyase (rxn00245), EC 4.2.1.32, 4.2.1.81
   Tartrate → H2O + Oxaloacetate  (cytosol)

2. 4-Hydroxy-2-oxoglutarate glyoxylate-lyase (rxn00328), EC 4.1.3.16, 4.1.1.3, 4.1.2.14
   4-Hydroxy-2-oxoglutarate → Pyruvate + Glyoxalate  (cytosol)

3. Glycolate:NADP+ oxidoreductase (rxn00324), EC 1.1.1.79, 1.1.1.26
   NADPH + Glyoxalate + H+ → NADP + Glycolate  (cytosol)

4. (S)-2-Hydroxy-acid:oxygen 2-oxidoreductase (rxn00333), EC 1.1.3.15
   O2 + Glycolate → H2O2 + Glyoxalate  (cytosol)

5. Glycolate:NAD+ oxidoreductase (rxn00512), EC 1.1.1.26, 1.1.1.29
   NADH + Glyoxalate + H+ → NAD + Glycolate  (cytosol)

6. Formate:NAD+ oxidoreductase (rxn00371), EC 1.2.1.2
   NAD + Formate → NADH + CO2  (cytosol)

7. glycine synthase (rxn00908), EC 2.1.2.10
   NAD + Glycine + Tetrahydrofolate ⇌ NADH + CO2 + NH3 + 5-10-Methylenetetrahydrofolate  (cytosol)

8. 2-Phosphoglycolate phosphohydrolase (rxn00980), EC 3.1.3.18
   H2O + 2-Phosphoglycolate → Phosphate + H+ + Glycolate  (cytosol)

9. (R)-Glycerate:NAD+ oxidoreductase (rxn01280), EC 1.1.1.60
   NADH + H+ + Tartronate semialdehyde → NAD + Glycerate  (cytosol)

10. (R)-Glycerate:NADP+ oxidoreductase (rxn01281), EC 1.1.1.60
   NADPH + H+ + Tartronate semialdehyde → NADP + Glycerate  (cytosol)

11. Glycol:NAD+ oxidoreductase (rxn01305), EC 1.1.1.77
   NAD + 1,2-Ethanediol ⇌ NADH + H+ + Glycolaldehyde  (cytosol)

12. glycolaldehyde:NAD+ oxidoreductase (rxn00979), EC 1.2.1.21
   H2O + NAD + Glycolaldehyde → NADH + 2 H+ + Glycolate  (cytosol)

13. L-Glutamate:ferredoxin oxidoreductase (transaminating) (rxn12822), EC 1.4.7.1
   2-Oxoglutarate + L-Glutamine + 2 H+ + 2 Reducedferredoxin → 2 L-Glutamate + 2 Oxidizedferredoxin  (cytosol)